L-arginine biosynthesis in Psychrobacter frigidicola

Class: Amino-acid biosynthesis. Proteins placed by automatic annotation (unreviewed entries).

Sub-pathway: N(2)-acetyl-L-ornithine from L-glutamate
Step 1 of 4: amino-acid N-acetyltransferase (EC 2.3.1.1). Genes: argA (ES754_11600, A0A5C6ZZK3)
  L-glutamate + acetyl-CoA = N-acetyl-L-glutamate + CoA + H(+) [RHEA:24292]
Step 1 of 4: amino-acid N-acetyltransferase (EC 2.3.1.1); glutamate N-acetyltransferase (EC 2.3.1.35). Genes: argJ (ES754_02745, A0A5C7AAM1)
  L-glutamate + acetyl-CoA = N-acetyl-L-glutamate + CoA + H(+) [RHEA:24292]
  N(2)-acetyl-L-ornithine + L-glutamate = N-acetyl-L-glutamate + L-ornithine [RHEA:15349]
Step 2 of 4: acetylglutamate kinase (EC 2.7.2.8). Genes: argB (ES754_00090, A0A5C7A436)
  N-acetyl-L-glutamate + ATP = N-acetyl-L-glutamyl 5-phosphate + ADP [RHEA:14629]
Step 3 of 4: N-acetyl-gamma-glutamyl-phosphate reductase (EC 1.2.1.38). Genes: argC (ES754_04630, A0A5C7A689)
  N-acetyl-L-glutamate 5-semialdehyde + phosphate + NADP(+) = N-acetyl-L-glutamyl 5-phosphate + NADPH + H(+) [RHEA:21588]
Step 4 of 4: acetylornithine transaminase (EC 2.6.1.11). Genes: argD (ES754_01925, A0A5C7A300)
  N(2)-acetyl-L-ornithine + 2-oxoglutarate = N-acetyl-L-glutamate 5-semialdehyde + L-glutamate [RHEA:18049]

Sub-pathway: carbamoyl phosphate from bicarbonate
Step 1 of 1: carbamoyl-phosphate synthase (glutamine-hydrolyzing) (EC 6.3.5.5). Genes: carA (ES754_01170, A0A5C7A2M5)
  hydrogencarbonate + L-glutamine + 2 ATP + H2O = carbamoyl phosphate + L-glutamate + 2 ADP + phosphate + 2 H(+) [RHEA:18633]
  L-glutamine + H2O = L-glutamate + NH4(+) [RHEA:15889]
Step 1 of 1: carbamoyl-phosphate synthase (glutamine-hydrolyzing) (EC 6.3.5.5); carbamoyl-phosphate synthase (ammonia) (EC 6.3.4.16). Genes: carB (ES754_01165, A0A5C7A3G9)
  hydrogencarbonate + L-glutamine + 2 ATP + H2O = carbamoyl phosphate + L-glutamate + 2 ADP + phosphate + 2 H(+) [RHEA:18633]
  hydrogencarbonate + NH4(+) + 2 ATP = carbamoyl phosphate + 2 ADP + phosphate + 2 H(+) [RHEA:18029]

Sub-pathway: L-arginine from L-ornithine and carbamoyl phosphate
Step 2 of 3: argininosuccinate synthase (EC 6.3.4.5). Genes: argG (ES754_05515, A0A5C7A5D0)
  L-citrulline + L-aspartate + ATP = 2-(N(omega)-L-arginino)succinate + AMP + diphosphate + H(+) [RHEA:10932]
Step 3 of 3: argininosuccinate lyase (EC 4.3.2.1). Genes: argH (ES754_07445, A0A5C7A121)
  2-(N(omega)-L-arginino)succinate = fumarate + L-arginine [RHEA:24020]
